Organism: Oryza barthii

Inferred computationally, by protein orthology, from the curated rice pathway; names of forms and residue numbers follow that pathway's proteins.

Steps in order:

(1) 8-amino-7-oxononanoate synthase
Inputs: pimeloyl-CoA + L-Ala
Outputs: 7-keto-8-aminopelargonate + CO2 + CoA-SH
Takes place in: cytosol
Catalysed by: 8-amino-7-oxononanoate synthase, 8-amino-7-oxononanoate synthase activity (EC 2.3.1.47)
Where:
  L-Ala = L-alanine zwitterion
  7-keto-8-aminopelargonate = 8-amino-7-oxononanoic acid
  CoA-SH = coenzyme A(4-)
  8-amino-7-oxononanoate synthase = any of OBART02G36590, OBART04G18740, OBART11G14930, OBART10G04620, OBART01G42660, OBART01G42650, OBART01G42670
Next: step 2

(2) adenosylmethionine--8-amino-7-oxononanoate aminotransferase
Inputs: 7-keto-8-aminopelargonate + AdoMet
Outputs: S-adenosyl-4-methylthio-2-oxobutanoate + 7,8-diaminopelargonate
Takes place in: cytosol
Catalysed by: adenosylmethionine--8-amino-7-oxononanoate transaminase, S-adenosyl-L-methionine:8-amino-7-oxononanoate transaminase activity (EC 2.6.1.62)
Where:
  AdoMet = S-adenosyl-L-methionine zwitterion
  S-adenosyl-4-methylthio-2-oxobutanoate = S-adenosyl-4-methylthio-2-oxobutanoic acid
  7,8-diaminopelargonate = 7,8-diaminononanoic acid
  adenosylmethionine--8-amino-7-oxononanoate transaminase = any of OBART08G06010, OBART05G20050, OBART03G27300, OBART08G07470

(3) biotin synthase
Inputs: a sulfurated sulfur donor + a sulfur donor + dethiobiotin
Outputs: an unsulfurated sulfur acceptor + 9-mercaptodethiobiotin
Takes place in: cytosol
Catalysed by: OBART08G22110, biotin synthase activity (EC 2.8.1.6)
Next: step 4

(4) biotin synthase
Inputs: 9-mercaptodethiobiotin
Outputs: Btn
Takes place in: cytosol
Catalysed by: OBART08G22110, biotin synthase activity (EC 2.8.1.6)
Where:
  Btn = biotin

Participating genes (12): OBART01G42650, OBART01G42660, OBART01G42670, OBART02G36590, OBART03G27300, OBART04G18740, OBART05G20050, OBART08G06010, OBART08G07470, OBART08G22110, OBART10G04620, OBART11G14930

Name of the pathway: Biotin biosynthesis II
Plant Reactome R-OBA-1119610; GO: biotin biosynthetic process (GO:0009102)

Parent pathway: Cofactor biosyntheses